Carbohydrate metabolism > sorbitol metabolism > sorbitol dehydrogenase
Arabidopsis thaliana, MapMan bin assignment (MapMan store resource 532)

Identifier: 3.5.2
Parent bin: Carbohydrate metabolism > sorbitol metabolism

Genes assigned to this bin (1):
- AT5G51970 (GroES-like zinc-binding alcohol dehydrogenase family protein)
